# Two-component system - Duganella dendranthematis
KEGG pathway dug02020
Organism: Duganella dendranthematis (Prokaryotes > Bacteria > Betaproteobacteria > Duganella)
Projected from a reference pathway through KEGG orthologs, so not all of it need apply to this organism.
Class: Environmental Information Processing > Signal transduction

Two-component signal transduction systems enable bacteria to sense, respond, and adapt to changes in their environment or in their intracellular state. Each two-component system consists of a sensor protein-histidine kinase (HK) and a response regulator (RR). In the prototypical two-component pathway, the sensor HK phosphorylates its own conserved His residue in response to a signal(s) in the environment. Subsequently, the phosphoryl group of HK is transferred onto a specific Asp residue on the RR. The activated RR can then effect changes in cellular physiology, often by regulating gene expression. Two-component pathways thus often enable cells to sense and respond to stimuli by inducing changes in transcription.

Interactions and regulation (reference wiring, genes placed by orthology)
- Key: -> activation, -| inhibition, => induced expression, =| repressed expression, --- binding, -+- dissociation, ..> indirect effect, -/- lost interaction, ... state change.
- Orthophosphate is linked to phoR (relation type not given)
- phoR -> HH213_00115 [phoB]/HH213_21885 [phoB] (phosphorylation)
- Potassium cation is linked to HH213_01225 [envZ] (relation type not given)
- HH213_01225 [envZ] -> ompR (phosphorylation)
- Copper is linked to HH213_03350 [cusS]/HH213_09865 [cusS]/HH213_25925 [cusS] (relation type not given)
- HH213_03350 [cusS]/HH213_09865 [cusS]/HH213_25925 [cusS] -> HH213_03355 [cusR] group (HH213_03355 [cusR], HH213_09860 [cusR], HH213_09870 [cusR], HH213_25920 [cusR]) (phosphorylation)
- HH213_11985 [baeS] -> HH213_11990 [baeR] (phosphorylation)
- HH213_11990 [baeR] =| HH213_01290 [mdtA]/HH213_13355 [mdtA]/HH213_27100 [mdtA]; HH213_13360 [mdtB]/HH213_27105 [mdtB]; HH213_01280 [mdtC]
- Potassium cation -> HH213_06875 [kdpD]
- HH213_06875 [kdpD] -> kdpE (phosphorylation)
- kdpE => kdpA; kdpB; kdpC
- HH213_27390 [glnD] -> HH213_21190 [glnB]
- HH213_21190 [glnB] -> HH213_17535 [glnL]
- HH213_17535 [glnL] -> ntrC (phosphorylation)
- ntrC => HH213_07960 [glnA]/HH213_07990 [glnA]
- Zinc cation/Lead is linked to HH213_24220 [zraS] (relation type not given)
- Nitrogen is linked to HH213_17535 [glnL] and HH213_15285 [ntrY] (relation type not given)
- HH213_15285 [ntrY] -> HH213_15290 [ntrX] (phosphorylation)
- HH213_06775 [pilS] -> the complex of HH213_06770 [pilR] + HH213_13615 [rpoN] (phosphorylation)
- the complex of HH213_06770 [pilR] + HH213_13615 [rpoN] => HH213_07805 [pilA]
- HH213_02890 [glrK] -> the complex of HH213_02900 [glrR] + HH213_13615 [rpoN] (phosphorylation)
- the complex of HH213_06600 [pilJ] + HH213_06595 [chpA] + HH213_06605 [pilI] -> HH213_06615 [pilG]; HH213_06610 [pilH] (phosphorylation)
- the complex of cheA/HH213_03225 [cheA]/HH213_12910 [cheA] + HH213_10840 [aer] group (HH213_10840 [aer], HH213_12095 [aer], HH213_29720 [aer], HH213_03405 [tsr], HH213_08215 [tsr], HH213_13105 [tsr], HH213_25320 [tsr], HH213_00860 [mcp], HH213_01760 [mcp], HH213_02105 [mcp], HH213_02210 [mcp], HH213_04005 [mcp], HH213_04045 [mcp], HH213_04050 [mcp], HH213_04655 [mcp], HH213_05290 [mcp], HH213_05840 [mcp], HH213_06040 [mcp], HH213_09615 [mcp], HH213_11250 [mcp], HH213_11660 [mcp], HH213_11760 [mcp], HH213_12895 [mcp], HH213_12940 [mcp], HH213_12945 [mcp], HH213_14245 [mcp], HH213_15455 [mcp], HH213_17315 [mcp], HH213_17760 [mcp], HH213_20075 [mcp], HH213_20125 [mcp], HH213_21550 [mcp], HH213_21595 [mcp], HH213_22110 [mcp], HH213_22660 [mcp], HH213_22825 [mcp], HH213_22865 [mcp], HH213_23510 [mcp], HH213_23875 [mcp], HH213_24260 [mcp], HH213_24315 [mcp], HH213_25355 [mcp], HH213_25570 [mcp], HH213_25755 [mcp], HH213_26245 [mcp]) + HH213_00865 [cheW] group (HH213_00865 [cheW], HH213_01180 [cheW], HH213_12915 [cheW], HH213_17320 [cheW], HH213_23505 [cheW], HH213_25340 [cheW]) -> cheY group (cheY, HH213_00875 [cheY], HH213_08860 [cheY], HH213_12900 [cheY], HH213_17785 [cheY], HH213_19350 [cheY]); HH213_00845 [cheB] group (HH213_00845 [cheB], HH213_12040 [cheB], HH213_12930 [cheB], HH213_01270 [cheBR]); HH213_28800 [cheV] (phosphorylation)
- HH213_00845 [cheB] group -| HH213_10840 [aer] group (demethylation)
- HH213_00855 [cheR] group (HH213_00855 [cheR], HH213_12035 [cheR], HH213_12920 [cheR], HH213_25350 [cheR], HH213_28365 [cheR], HH213_01270 [cheBR]) -> HH213_10840 [aer] group (methylation)
- the complex of HH213_19925 [wspA]/HH213_19930 [wspA] + HH213_19920 [wspB]/HH213_19910 [wspD] + HH213_19905 [wspE] -> HH213_19895 [wspR]; cheB (phosphorylation)
- cheB -| HH213_19925 [wspA]/HH213_19930 [wspA] (demethylation)
- HH213_19895 [wspR] is linked to 3',5'-Cyclic diGMP (relation type not given)
- HH213_19915 [wspC] -> HH213_19925 [wspA]/HH213_19930 [wspA] (methylation)
- CAI-1 is linked to HH213_04495 [cqsS]/HH213_12810 [cqsS] (relation type not given)
- Succinate/Fumarate is linked to HH213_06260 [dctS] (relation type not given)
- HH213_06260 [dctS] -> HH213_06265 [dctR] (phosphorylation)
- HH213_06265 [dctR] => dctP/HH213_06255 [dctP]; HH213_06250 [dctQ]/HH213_28655 [dctQ]; HH213_06245 [dctM]/HH213_28660 [dctM]
- HH213_26270 [regB] -> HH213_26265 [regA] (phosphorylation)
- HH213_26265 [regA] => HH213_05005 [CYC] group (HH213_05005 [CYC], HH213_07240 [CYC], HH213_16630 [CYC], HH213_17605 [CYC], HH213_20390 [CYC], HH213_27440 [CYC], HH213_27600 [CYC]); petA; HH213_12340 [CYTB]; HH213_12335 [CYC1]; ccoN; ccoO; HH213_10875 [ccoQ]; ccoP; HH213_24795 [cydA]; cydB
- flgM/HH213_28165 [flgM] -| HH213_04375 [fliA]/HH213_28150 [fliA]

Genes
- phoR (HH213_21890): phosphate regulon sensor histidine kinase PhoR [K07636; EC 2.7.13.3]
- HH213_00115: response regulator [K07657]
- HH213_21885: response regulator [K07657]
- HH213_05650: phosphodiesterase [K01113; EC 3.1.3.1]
- HH213_09210: alkaline phosphatase [K01113; EC 3.1.3.1]
- HH213_14775: alkaline phosphatase D family protein [K01113; EC 3.1.3.1]
- pstS (HH213_21860): phosphate ABC transporter substrate-binding protein PstS [K02040]
- HH213_27130: phosphate-binding protein [K02040]
- HH213_27140: hypothetical protein [K02040]
- HH213_01225: HAMP domain-containing protein [K07638; EC 2.7.13.3]
- ompR (HH213_01220): two-component system response regulator OmpR [K07659]
- HH213_00355: Do family serine endopeptidase [K04771; EC 3.4.21.107]
- HH213_03810: Do family serine endopeptidase [K04771; EC 3.4.21.107]
- HH213_11985: HAMP domain-containing protein [K07642; EC 2.7.13.3]
- HH213_11990: response regulator [K07664]
- HH213_01290: efflux RND transporter periplasmic adaptor subunit [K07799]
- HH213_13355: efflux RND transporter periplasmic adaptor subunit [K07799]
- HH213_27100: efflux RND transporter periplasmic adaptor subunit [K07799]
- HH213_13360: MMPL family transporter [K07788]
- HH213_27105: efflux RND transporter permease subunit [K07788]
- HH213_01280: MMPL family transporter [K07789]
- HH213_03350: heavy metal sensor histidine kinase [K07644; EC 2.7.13.3]
- HH213_09865: heavy metal sensor histidine kinase [K07644; EC 2.7.13.3]
- HH213_25925: heavy metal sensor histidine kinase [K07644; EC 2.7.13.3]
- HH213_03355: heavy metal response regulator transcription factor [K07665]
- HH213_09860: heavy metal response regulator transcription factor [K07665]
- HH213_09870: heavy metal response regulator transcription factor [K07665]
- HH213_25920: heavy metal response regulator transcription factor [K07665]
- flhD (HH213_00905): flagellar transcriptional regulator FlhD [K02403]
- flhC (HH213_00900): flagellar transcriptional regulator FlhC [K02402]
- HH213_04180: flagellin [K02406]
- HH213_08660: flagellin [K02406]
- HH213_17235: Lateral flagellin [K02406]
- HH213_28045: Lateral flagellin [K02406]
- HH213_04375: RNA polymerase sigma factor FliA [K02405]
- HH213_28150: FliA/WhiG family RNA polymerase sigma factor [K02405]
- motA (HH213_00890): flagellar motor stator protein MotA [K02556]
- HH213_04370: flagellar motor protein [K02556]
- motA (HH213_19750): flagellar motor stator protein MotA [K02556]
- motA (HH213_28155): flagellar motor stator protein MotA [K02556]
- HH213_06875: DUF4118 domain-containing protein [K07646; EC 2.7.13.3]
- kdpE (HH213_06870): two-component system response regulator KdpE [K07667]
- kdpA (HH213_06890): potassium-transporting ATPase subunit KdpA [K01546]
- kdpB (HH213_06885): potassium-transporting ATPase subunit KdpB [K01547; EC 7.2.2.6]
- kdpC (HH213_06880): potassium-transporting ATPase subunit KdpC [K01548]
- HH213_16065: heme A synthase [K02259; EC 1.17.99.9]
- dnaA (HH213_09470): chromosomal replication initiator protein DnaA [K02313]
- HH213_09290: response regulator transcription factor [K14981]
- HH213_02590: CoA ester lyase [K01644; EC 4.1.3.34]
- HH213_25945: CoA ester lyase [K01644; EC 4.1.3.34]
- HH213_22200: sensor histidine kinase [K08082; EC 2.7.13.3]
- HH213_15475: ATP-binding cassette domain-containing protein [K09697; EC 7.2.2.4]
- HH213_15470: ABC transporter permease [K09696]
- HH213_05765: response regulator transcription factor [K07684]
- HH213_02860: sensor histidine kinase [K07675; EC 2.7.13.3]
- HH213_04165: PAS domain-containing protein [K07675; EC 2.7.13.3]
- HH213_02865: response regulator transcription factor [K07689]
- HH213_04170: response regulator transcription factor [K07689]
- HH213_10550: beta-lactamase [K01467; EC 3.5.2.6]
- HH213_13910: spore coat protein U domain-containing protein [K27078]
- HH213_23250: spore coat U domain-containing protein [K27078]
- HH213_23255: spore coat U domain-containing protein [K27078]
- HH213_13900: molecular chaperone [K07346]
- HH213_13905: fimbrial biogenesis outer membrane usher protein [K07347]
- HH213_05775: Flp family type IVb pilin [K02651]
- HH213_12220: Flp family type IVb pilin [K02651]
- HH213_23800: hypothetical protein [K02651]
- HH213_23830: pilus assembly protein [K02651]
- cpaB (HH213_05790): Flp pilus assembly protein CpaB [K02279]
- cpaB (HH213_12235): Flp pilus assembly protein CpaB [K02279]
- cpaB (HH213_23795): Flp pilus assembly protein CpaB [K02279]
- HH213_05795: type II and III secretion system protein family protein [K02280]
- HH213_12240: type II and III secretion system protein family protein [K02280]
- HH213_23790: secretory apparatus [K02280]
- HH213_05805: MinD/ParA family protein [K02282]
- HH213_12250: MinD/ParA family protein [K02282]
- HH213_05810: CpaF family protein [K02283; EC 7.4.2.8]
- HH213_12255: CpaF family protein [K02283; EC 7.4.2.8]
- tadA (HH213_23785): Flp pilus assembly complex ATPase component TadA [K02283; EC 7.4.2.8]
- HH213_05815: type II secretion system F family protein [K12510]
- HH213_12260: type II secretion system F family protein [K12510]
- HH213_23780: pilus assembly protein [K12510]
- HH213_05820: type II secretion system F family protein [K12511]
- HH213_12265: type II secretion system F family protein [K12511]
- HH213_23775: type II secretion system F family protein [K12511]
- HH213_27390: [protein-PII] uridylyltransferase [K00990; EC 2.7.7.59]
- HH213_21190: P-II family nitrogen regulator [K04751]
- HH213_17535: PAS domain-containing protein [K07708; EC 2.7.13.3]
- ntrC (HH213_17540): nitrogen regulation protein NR(I) [K07712]
- HH213_07960: glutamine synthetase [K01915; EC 6.3.1.2]
- HH213_07990: glutamine synthetase [K01915; EC 6.3.1.2]
- HH213_15285: HAMP domain-containing protein [K13598; EC 2.7.13.3]
- HH213_15290: response regulator [K13599]
- HH213_24220: HAMP domain-containing histidine kinase [K07709; EC 2.7.13.3]
- HH213_10480: acetyl-CoA C-acyltransferase [K00626; EC 2.3.1.9]
- HH213_11850: acetyl-CoA C-acetyltransferase [K00626; EC 2.3.1.9]
- HH213_24690: acetyl-CoA C-acetyltransferase [K00626; EC 2.3.1.9]
- HH213_17370: dicarboxylate/amino acid:cation symporter [K11103]
- dctA (HH213_22500): C4-dicarboxylate transporter DctA [K11103]
- HH213_27800: dicarboxylate/amino acid:cation symporter [K11103]
- HH213_06775: PAS domain-containing protein [K02668; EC 2.7.13.3]
- HH213_06770: sigma-54-dependent Fis family transcriptional regulator [K02667]
- HH213_13615: RNA polymerase factor sigma-54 [K03092]
- HH213_07805: prepilin-type N-terminal cleavage/methylation domain-containing protein [K02650]
- HH213_02890: HAMP domain-containing histidine kinase [K07711; EC 2.7.13.3]
- HH213_02900: sigma 54-interacting transcriptional regulator [K07715]
- HH213_00855: chemotaxis protein CheR [K00575; EC 2.1.1.80]
- HH213_12035: protein-glutamate O-methyltransferase CheR [K00575; EC 2.1.1.80]
- HH213_12920: protein-glutamate O-methyltransferase CheR [K00575; EC 2.1.1.80]
- HH213_25350: protein-glutamate O-methyltransferase CheR [K00575; EC 2.1.1.80]
- HH213_28365: chemotaxis protein [K00575; EC 2.1.1.80]
- HH213_01270: PAS domain-containing protein [K13924; EC 2.1.1.80, 3.1.1.61]
- HH213_00860: HAMP domain-containing protein [K03406]
- HH213_01760: hypothetical protein [K03406]
- HH213_02105: HAMP domain-containing protein [K03406]
- HH213_02210: HAMP domain-containing protein [K03406]
- HH213_04005: chemotaxis protein [K03406]
- HH213_04045: HAMP domain-containing protein [K03406]
- HH213_04050: HAMP domain-containing protein [K03406]
- HH213_04655: HAMP domain-containing protein [K03406]
- HH213_05290: HAMP domain-containing protein [K03406]
- HH213_05840: HAMP domain-containing protein [K03406]
- HH213_06040: HAMP domain-containing protein [K03406]
- HH213_09615: methyl-accepting chemotaxis protein [K03406]
- HH213_11250: methyl-accepting chemotaxis protein [K03406]
- HH213_11660: methyl-accepting chemotaxis protein [K03406]
- HH213_11760: HAMP domain-containing protein [K03406]
- HH213_12895: chemotaxis protein [K03406]
- HH213_12940: methyl-accepting chemotaxis protein [K03406]
- HH213_12945: methyl-accepting chemotaxis protein [K03406]
- HH213_14245: methyl-accepting chemotaxis protein [K03406]
- HH213_15455: HAMP domain-containing protein [K03406]
- HH213_17315: PAS domain S-box protein [K03406]
- HH213_17760: methyl-accepting chemotaxis protein [K03406]
- HH213_20075: methyl-accepting chemotaxis protein [K03406]
- HH213_20125: HAMP domain-containing protein [K03406]
- HH213_21550: HAMP domain-containing protein [K03406]
- HH213_21595: chemotaxis protein [K03406]
- HH213_22110: chemotaxis protein [K03406]
- HH213_22660: methyl-accepting chemotaxis protein [K03406]
- HH213_22825: methyl-accepting chemotaxis protein [K03406]
- HH213_22865: methyl-accepting chemotaxis protein [K03406]
- HH213_23510: HAMP domain-containing protein [K03406]
- HH213_23875: HAMP domain-containing protein [K03406]
- HH213_24260: methyl-accepting chemotaxis protein [K03406]
- HH213_24315: HAMP domain-containing protein [K03406]
- HH213_25355: PAS domain-containing protein [K03406]
- HH213_25570: HAMP domain-containing protein [K03406]
- HH213_25755: HAMP domain-containing protein [K03406]
- HH213_26245: methyl-accepting chemotaxis protein [K03406]
- HH213_03405: HAMP domain-containing protein [K05874]
- HH213_08215: HAMP domain-containing protein [K05874]
- HH213_13105: HAMP domain-containing protein [K05874]
- HH213_25320: HAMP domain-containing protein [K05874]
- HH213_10840: PAS domain-containing protein [K03776]
- HH213_12095: PAS domain-containing protein [K03776]
- HH213_29720: PAS domain S-box protein [K03776]
- HH213_00865: chemotaxis protein CheW [K03408]
- HH213_01180: chemotaxis protein CheW [K03408]
- HH213_12915: purine-binding chemotaxis protein CheW [K03408]
- HH213_17320: hypothetical protein [K03408]
- HH213_23505: chemotaxis protein CheW [K03408]
- HH213_25340: chemotaxis protein CheW [K03408]
- cheA (HH213_00870): chemotaxis protein CheA [K03407; EC 2.7.13.3]
- HH213_03225: chemotaxis protein CheA [K03407; EC 2.7.13.3]
- HH213_12910: chemotaxis protein CheA [K03407; EC 2.7.13.3]
- cheY (HH213_00840): chemotaxis protein CheY [K03413]
- HH213_00875: response regulator [K03413]
- HH213_08860: response regulator [K03413]
- HH213_12900: response regulator [K03413]
- HH213_17785: response regulator [K03413]
- HH213_19350: response regulator [K03413]
- HH213_00845: chemotaxis response regulator protein-glutamate methylesterase [K03412; EC 3.1.1.61, 3.5.1.44]
- HH213_12040: chemotaxis protein CheB [K03412; EC 3.1.1.61, 3.5.1.44]
- HH213_12930: chemotaxis response regulator protein-glutamate methylesterase [K03412; EC 3.1.1.61, 3.5.1.44]
- HH213_28800: chemotaxis protein CheV [K03415]
- HH213_06600: methyl-accepting chemotaxis protein [K02660]
- HH213_06605: chemotaxis protein CheW [K02659]
- HH213_06595: response regulator [K06596]
- HH213_06615: response regulator [K02657]
- HH213_06610: response regulator [K02658]
- HH213_19915: protein-glutamate O-methyltransferase CheR [K13486]
- HH213_19925: HAMP domain-containing protein [K13487]
- HH213_19930: methyl-accepting chemotaxis protein [K13487]
- HH213_19920: chemotaxis protein CheW [K13488]
- HH213_19910: chemotaxis protein CheW [K13489]
- HH213_19905: hybrid sensor histidine kinase/response regulator [K13490]
- cheB (HH213_19900): chemotaxis-specific protein-glutamate methyltransferase CheB [K13491; EC 3.1.1.61]
- HH213_19895: diguanylate cyclase [K11444; EC 2.7.7.65]
- HH213_05485: GAF domain-containing protein [K11354; EC 2.7.13.3]
- HH213_11980: GAF domain-containing protein [K11354; EC 2.7.13.3]
- HH213_04495: HAMP domain-containing histidine kinase [K10916; EC 2.7.13.3, 3.1.3.-]
- HH213_12810: histidine kinase [K10916; EC 2.7.13.3, 3.1.3.-]
- HH213_06260: PAS domain S-box protein [K11711; EC 2.7.13.3]
- HH213_06265: response regulator transcription factor [K11712]
- HH213_06255: TRAP transporter substrate-binding protein [K11688]
- dctP (HH213_28650): TRAP transporter substrate-binding protein DctP [K11688]
- HH213_06250: TRAP transporter small permease [K11689]
- HH213_28655: TRAP transporter small permease [K11689]
- HH213_06245: TRAP transporter large permease subunit [K11690]
- HH213_28660: TRAP transporter large permease [K11690]
- HH213_09175: amino acid ABC transporter ATP-binding protein [K10004; EC 7.4.2.1]
- HH213_05955: Crp/Fnr family transcriptional regulator [K10914]
- HH213_10110: cyclic nucleotide-binding domain-containing protein [K10914]
- HH213_11605: Crp/Fnr family transcriptional regulator [K10914]
- HH213_26270: HAMP domain-containing histidine kinase [K15011; EC 2.7.13.3]
- HH213_26265: response regulator transcription factor [K15012]
- petA (HH213_12345): ubiquinol-cytochrome c reductase iron-sulfur subunit [K00411; EC 7.1.1.8]
- HH213_12340: cytochrome bc complex cytochrome b subunit [K00412]
- HH213_12335: cytochrome c1 [K00413]
- HH213_05005: c-type cytochrome [K08738]
- HH213_07240: cache type 2 domain-containing protein [K08738]
- HH213_16630: cytochrome c family protein [K08738]
- HH213_17605: histidine kinase [K08738]
- HH213_20390: c-type cytochrome [K08738]
- HH213_27440: c-type cytochrome [K08738]
- HH213_27600: cache type 2 domain-containing protein [K08738]
- ccoN (HH213_10865): cytochrome-c oxidase, cbb3-type subunit I [K00404; EC 7.1.1.9]
- ccoO (HH213_10870): cytochrome-c oxidase, cbb3-type subunit II [K00405]
- HH213_10875: cbb3-type cytochrome c oxidase subunit 3 [K00407]
- ccoP (HH213_10880): cytochrome-c oxidase, cbb3-type subunit III [K00406]
- HH213_24795: cytochrome ubiquinol oxidase subunit I [K00425; EC 7.1.1.7]
- cydB (HH213_24790): cytochrome d ubiquinol oxidase subunit II [K00426; EC 7.1.1.7]
- HH213_08165: TolC family outer membrane protein [K12340]
- epsE (HH213_19430): polysaccharide export protein EpsE [K01991]
- HH213_24285: low molecular weight phosphotyrosine protein phosphatase [K25307; EC 3.1.3.48]
- HH213_29625: phosphotyrosine protein phosphatase [K25307; EC 3.1.3.48]
- HH213_00250: glycoside hydrolase family 5 protein [K01179; EC 3.2.1.4]
- HH213_16995: cellulase [K01179; EC 3.2.1.4]
- HH213_11205: sigma-70 family RNA polymerase sigma factor [K23514]
- HH213_25700: sigma-70 family RNA polymerase sigma factor [K23514]
- HH213_26410: sigma-70 family RNA polymerase sigma factor [K23514]
- HH213_27070: sigma-70 family RNA polymerase sigma factor [K23514]
- HH213_25695: FecR family protein [K07165]
- HH213_26405: DUF4880 domain-containing protein [K07165]
- HH213_27065: DUF4880 domain-containing protein [K07165]
- flgM (HH213_04355): flagellar biosynthesis anti-sigma factor FlgM [K02398]
- HH213_28165: flagellar biosynthesis anti-sigma factor FlgM [K02398]
